Thiamine diphosphate biosynthesis in Staphylococcus shinii

Class: Cofactor biosynthesis. Proteins placed by automatic annotation (unreviewed entries).

Sub-pathway: 4-methyl-5-(2-phosphoethyl)-thiazole from 5-(2-hydroxyethyl)-4-methylthiazole
Step 1 of 1: hydroxyethylthiazole kinase (EC 2.7.1.50). Genes: thiM (BU112_08720, A0A418IET2)
  5-(2-hydroxyethyl)-4-methylthiazole + ATP = 4-methyl-5-(2-phosphooxyethyl)-thiazole + ADP + H(+) [RHEA:24212]

Sub-pathway: thiamine phosphate from 4-amino-2-methyl-5-diphosphomethylpyrimidine and 4-methyl-5-(2-phosphoethyl)-thiazole
Step 1 of 1: thiamine phosphate synthase (EC 2.5.1.3). Genes: thiE (BU112_08715, A0A418IEX1)
  2-[(2R,5Z)-2-carboxy-4-methylthiazol-5(2H)-ylidene]ethyl phosphate + 4-amino-2-methyl-5-(diphosphooxymethyl)pyrimidine + 2 H(+) = thiamine phosphate + CO2 + diphosphate [RHEA:47844]
  4-methyl-5-(2-phosphooxyethyl)-thiazole + 4-amino-2-methyl-5-(diphosphooxymethyl)pyrimidine + H(+) = thiamine phosphate + diphosphate [RHEA:22328]
  2-(2-carboxy-4-methylthiazol-5-yl)ethyl phosphate + 4-amino-2-methyl-5-(diphosphooxymethyl)pyrimidine + 2 H(+) = thiamine phosphate + CO2 + diphosphate [RHEA:47848]

Not placed at a step:
Member: tRNA uracil 4-sulfurtransferase (EC 2.8.1.4). Genes: thiI (BU112_05460, A0A418IGG7)
  [ThiI sulfur-carrier protein]-S-sulfanyl-L-cysteine + a uridine in tRNA + 2 reduced [2Fe-2S]-[ferredoxin] + ATP + H(+) = [ThiI sulfur-carrier protein]-L-cysteine + a 4-thiouridine in tRNA + 2 oxidized [2Fe-2S]-[ferredoxin] + AMP + diphosphate [RHEA:24176]
  [ThiS sulfur-carrier protein]-C-terminal Gly-Gly-AMP + S-sulfanyl-L-cysteinyl-[cysteine desulfurase] + AH2 = [ThiS sulfur-carrier protein]-C-terminal-Gly-aminoethanethioate + L-cysteinyl-[cysteine desulfurase] + A + AMP + 2 H(+) [RHEA:43340]
Member: thiazole synthase (EC 2.8.1.10). Genes: thiG (BU112_06260, A0A418IG00)
  [ThiS sulfur-carrier protein]-C-terminal-Gly-aminoethanethioate + 2-iminoacetate + 1-deoxy-D-xylulose 5-phosphate = [ThiS sulfur-carrier protein]-C-terminal Gly-Gly + 2-[(2R,5Z)-2-carboxy-4-methylthiazol-5(2H)-ylidene]ethyl phosphate + 2 H2O + H(+) [RHEA:26297]
Member: aminopyrimidine aminohydrolase (EC 3.5.99.2). Genes: tenA (BU112_08730, A0A418IEV8)
  4-amino-5-aminomethyl-2-methylpyrimidine + H2O = 4-amino-5-hydroxymethyl-2-methylpyrimidine + NH4(+) [RHEA:31799]
  thiamine + H2O = 5-(2-hydroxyethyl)-4-methylthiazole + 4-amino-5-hydroxymethyl-2-methylpyrimidine + H(+) [RHEA:17509]
